Organism: Treponema pedis str. T A4. Proteins placed by automatic annotation (unreviewed entries).

Sub-pathway: indole and pyruvate from L-tryptophan
Step 1 of 1: tryptophanase (EC 4.1.99.1). Genes: tnaA (TPE_1510, S5ZUW7)
  L-tryptophan + H2O = indole + pyruvate + NH4(+) [RHEA:19553]

Pathway: L-tryptophan degradation via pyruvate pathway (amino-acid degradation) in Treponema pedis str. T A4.
